A KEGG organism pathway
Organism: Vibrio nigripulchritudo (Prokaryotes > Bacteria > other Gammaproteobacteria > Vibrio)
Genes are placed on KEGG's reference pathway by orthology. The organism may not use every step.

[Reactions]
  L-Tyrosine <=> 3-(4-Hydroxyphenyl)pyruvate. L-Tyrosine + 2-Oxoglutarate <=> 3-(4-Hydroxyphenyl)pyruvate + L-Glutamate (R00734, EC 2.6.1.1, 2.6.1.57, 2.6.1.9). Catalysed by aspartate aminotransferase: tyrB (VIBNI_B1168); histidinol-phosphate aminotransferase: hisC (VIBNI_A2290); aromatic-amino-acid transaminase: aspC (VIBNI_A2010).
  Prephenate => 3-(4-Hydroxyphenyl)pyruvate. Prephenate + NAD+ <=> 3-(4-Hydroxyphenyl)pyruvate + CO2 + NADH + H+ (R01728, EC 1.3.1.12). Catalysed by chorismate mutase / prephenate dehydrogenase: tyrA (VIBNI_A0375).

Name of this pathway: Novobiocin biosynthesis - Vibrio nigripulchritudo
KEGG pathway vni00401
Class: Metabolism > Biosynthesis of other secondary metabolites
